Menaquinone biosynthesis in Aquitalea palustris

Class: Quinol/quinone metabolism. Proteins placed by automatic annotation (unreviewed entries).

Sub-pathway: menaquinol from 1,4-dihydroxy-2-naphthoate
Step 2 of 2: demethylmenaquinone methyltransferase (EC 2.1.1.163); 2-methoxy-6-polyprenyl-1,4-benzoquinol methylase (EC 2.1.1.201). Genes: ubiE (EAY64_10080, A0A454JIM3)
  a 2-demethylmenaquinol + S-adenosyl-L-methionine = a menaquinol + S-adenosyl-L-homocysteine + H(+) [RHEA:42640]
  a 2-methoxy-6-(all-trans-polyprenyl)benzene-1,4-diol + S-adenosyl-L-methionine = a 5-methoxy-2-methyl-3-(all-trans-polyprenyl)benzene-1,4-diol + S-adenosyl-L-homocysteine + H(+) [RHEA:28286]

Not placed at a step:
Other members. Genes: EAY64_09080 (A0A454JJ07)
